Organism: Myroides pelagicus. Proteins placed by automatic annotation (unreviewed entries).

Sub-pathway: FMN from riboflavin (ATP route)
Step 1 of 1: riboflavin kinase (EC 2.7.1.26); FAD synthase (EC 2.7.7.2). Genes: GJV77_03655 (A0A7K1GKP5)
  riboflavin + ATP = FMN + ADP + H(+) [RHEA:14357]
  FMN + ATP + H(+) = FAD + diphosphate [RHEA:17237]

Pathway: FMN biosynthesis (cofactor biosynthesis) in Myroides pelagicus.
